Fatty acid metabolism in Platysternon megacephalum

Class: Lipid metabolism. Proteins placed by automatic annotation (unreviewed entries).

Member: palmitoyl-CoA hydrolase (EC 3.1.2.2). Genes: DR999_PMT06775 (A0A4D9EVW2)
  hexadecanoyl-CoA + H2O = hexadecanoate + CoA + H(+) [RHEA:16645]
  tetradecanoyl-CoA + H2O = tetradecanoate + CoA + H(+) [RHEA:40119]
  dodecanoyl-CoA + H2O = dodecanoate + CoA + H(+) [RHEA:30135]
  butanoyl-CoA + H2O = butanoate + CoA + H(+) [RHEA:40111]
Member: acetyl-CoA hydrolase (EC 3.1.2.1). Genes: DR999_PMT00562 (A0A4D9EYH0)
  butanoyl-CoA + H2O = butanoate + CoA + H(+) [RHEA:40111]
  hexanoyl-CoA + H2O = hexanoate + CoA + H(+) [RHEA:40115]
  acetyl-CoA + H2O = acetate + CoA + H(+) [RHEA:20289]
Other members. Genes: DR999_PMT08051 (A0A4D9EF64), DR999_PMT09378 (A0A4D9EJJ2)
